Organism: Szabonella alba. Proteins placed by automatic annotation (unreviewed entries).

Sub-pathway: heme A from heme O
Step 1 of 1: heme a synthase (EC 1.17.99.9). Genes: ctaA (JL811_09815, A0A8K0VDW6)
  Fe(II)-heme o + 2 A + H2O = Fe(II)-heme a + 2 AH2 [RHEA:63388]

Pathway: heme A biosynthesis (porphyrin-containing compound metabolism) in Szabonella alba.
